NAD(+) biosynthesis in Sugiyamaella lignohabitans

Class: Cofactor biosynthesis. Proteins placed by automatic annotation (unreviewed entries).

Sub-pathway: quinolinate from L-kynurenine
Step 1 of 3: kynurenine 3-monooxygenase (EC 1.14.13.9). Genes: BNA4 (AWJ20_204, A0A161HI12)
  L-kynurenine + NADPH + O2 + H(+) = 3-hydroxy-L-kynurenine + NADP(+) + H2O [RHEA:20545]
Step 2 of 3: kynureninase (EC 3.7.1.3). Genes: BNA5 (AWJ20_5039, A0A167EH98)
  L-kynurenine + H2O = anthranilate + L-alanine + H(+) [RHEA:16813]
  3-hydroxy-L-kynurenine + H2O = 3-hydroxyanthranilate + L-alanine + H(+) [RHEA:25143]

Sub-pathway: nicotinate D-ribonucleotide from quinolinate
Step 1 of 1: nicotinate-nucleotide diphosphorylase (carboxylating) (EC 2.4.2.19). Genes: BNA6 (AWJ20_828, A0A167D7B8)
  nicotinate beta-D-ribonucleotide + CO2 + diphosphate = quinolinate + 5-phospho-alpha-D-ribose 1-diphosphate + 2 H(+) [RHEA:12733]

Sub-pathway: deamido-NAD(+) from nicotinate D-ribonucleotide
Step 1 of 1: nicotinate-nucleotide adenylyltransferase (EC 2.7.7.18); nicotinamide-nucleotide adenylyltransferase (EC 2.7.7.1). Genes: NMA1 (AWJ20_2093, A0A161HFV0)
  nicotinate beta-D-ribonucleotide + ATP + H(+) = deamido-NAD(+) + diphosphate [RHEA:22860]
  beta-nicotinamide D-ribonucleotide + ATP + H(+) = diphosphate + NAD(+) [RHEA:21360]

Sub-pathway: NAD(+) from deamido-NAD(+) (L-Gln route)
Step 1 of 1: NAD(+) synthase (glutamine-hydrolyzing) (EC 6.3.5.1). Genes: QNS1 (AWJ20_2893, A0A161HMU7)
  deamido-NAD(+) + L-glutamine + ATP + H2O = L-glutamate + AMP + diphosphate + NAD(+) + H(+) [RHEA:24384]
